MapMan bin: RNA processing > pre-mRNA splicing > U2-type-intron-specific major spliceosome > U1 small nuclear ribonucleoprotein particle (snRNP) > accessory protein activities > pre-mRNA-processing protein (PRP40C)
Species: Olea europaea
Database: MapMan bin assignment (PLAZA 5.0)
Identifier: 16.2.1.1.5.5
Parent bin: RNA processing > pre-mRNA splicing > U2-type-intron-specific major spliceosome > U1 small nuclear ribonucleoprotein particle (snRNP) > accessory protein activities

Genes assigned to this bin (1):
- Oeu022359.1
